Glycerol degradation via glycerol kinase pathway in Streptomyces sporangiiformans

Class: Polyol metabolism. Proteins placed by automatic annotation (unreviewed entries).

Sub-pathway: sn-glycerol 3-phosphate from glycerol
Step 1 of 1: glycerol kinase (EC 2.7.1.30). Genes: glpK (FGD71_032195, A0A505DGD3), glpK (FGD71_004585, A0A505DQ79)
  glycerol + ATP = sn-glycerol 3-phosphate + ADP + H(+) [RHEA:21644]
